NPB
Organism: Bos taurus
Protein name: Neuropeptide B

Receptors in cell-cell communication lists:
- NPBWR1 (Neuropeptides B/W receptor type 1): listed by ConnectomeDB2025; inferred from the human pair; PMID 12118011, 12401809
- NPBWR2 (Neuropeptides B/W receptor type 2): listed by ConnectomeDB2025; inferred from the human pair; PMID 12401809